Organism: Natranaerobius thermophilus JW/NM-WN-LF. Proteins placed by automatic annotation (unreviewed entries).

Member: UDP-glucose 4-epimerase (EC 5.1.3.2). Genes: Nther_1573 (B2A4H1)
  UDP-alpha-D-glucose = UDP-alpha-D-galactose [RHEA:22168]

Pathway: galactose metabolism (carbohydrate metabolism) in Natranaerobius thermophilus JW/NM-WN-LF.
